Organism: Marchantia polymorpha
Source: MapMan bin assignment (PLAZA 5.0)

Genes assigned to this bin (1):
- Mapoly0108s0029

MapMan bin: Chromatin organisation > post-translational histone modification > histone lysine methylation > JmjC group histone demethylase activities > histone demethylase (PKDM11)
Identifier: 12.3.3.8.7
Parent bin: Chromatin organisation > post-translational histone modification > histone lysine methylation > JmjC group histone demethylase activities
